Tricarboxylic acid cycle in Brevundimonas naejangsanensis

Class: Carbohydrate metabolism. Proteins placed by automatic annotation (unreviewed entries).

Sub-pathway: isocitrate from oxaloacetate
Step 1 of 2: citrate synthase (unknown stereospecificity) (EC 2.3.3.16); citrate (Si)-synthase (EC 2.3.3.1). Genes: DA69_03720 (A0A172Y448), gltA (D8I30_13815, A0A494RHX9)
  oxaloacetate + acetyl-CoA + H2O = citrate + CoA + H(+) [RHEA:16845]
Step 2 of 2: aconitate hydratase (EC 4.2.1.3); 2-methylisocitrate dehydratase (EC 4.2.1.99). Genes: DA69_12055 (A0A172Y8P2), acnA (D8I30_05080, A0A494RKX7)
  citrate = D-threo-isocitrate [RHEA:10336]
  (2S,3R)-3-hydroxybutane-1,2,3-tricarboxylate = 2-methyl-cis-aconitate + H2O [RHEA:17941]

Sub-pathway: succinate from succinyl-CoA (ligase route)
Step 1 of 1: succinate--CoA ligase (ADP-forming) (EC 6.2.1.5); succinate--CoA ligase (GDP-forming) (EC 6.2.1.4). Genes: sucD (DA69_12925, A0A172Y8K3), sucD (D8I30_04680, A0A494RDW1)
  succinate + ATP + CoA = succinyl-CoA + ADP + phosphate [RHEA:17661]
  GTP + succinate + CoA = succinyl-CoA + GDP + phosphate [RHEA:22120]
Step 1 of 1: succinate--CoA ligase (ADP-forming) (EC 6.2.1.5); succinate--CoA ligase (GDP-forming) (EC 6.2.1.4); malate--CoA ligase (EC 6.2.1.9). Genes: sucC (DA69_12920, A0A172Y8T9), sucC (D8I30_04685, A0A494RDY4)
  succinate + ATP + CoA = succinyl-CoA + ADP + phosphate [RHEA:17661]
  GTP + succinate + CoA = succinyl-CoA + GDP + phosphate [RHEA:22120]
  (S)-malate + ATP + CoA = (S)-malyl-CoA + ADP + phosphate [RHEA:26193]

Sub-pathway: fumarate from succinate (eukaryal route)
Step 1 of 1: succinate dehydrogenase (EC 1.3.5.1). Genes: DA69_11910 (A0A172Y827), DA69_11905 (A0A172Y8A3), D8I30_04935 (A0A494RE23), D8I30_04940 (A0A494RGM8)
  a quinone + succinate = fumarate + a quinol [RHEA:40523]

Sub-pathway: (S)-malate from fumarate
Step 1 of 1: fumarate hydratase (EC 4.2.1.2). Genes: fumC (DA69_03255, A0A172Y3R1), fumC (D8I30_11230, A0A494RH58)
  (S)-malate = fumarate + H2O [RHEA:12460]
